Organism: Rattus norvegicus (translated from human by orthology)
Evidence: text mining, prediction, high-throughput screens or automatic expansion of pathway diagrams; not curated as such by hand

Text-mined or predicted regulation:
- Transcription factors without a cited paper, each regulates transcription of [this gene product]: A0A8I5ZMQ8 [ENCODE-proximal, HOCOMOCO, JASPAR, PAZAR, DoRothEA confidence C]; A6J8V5, A6JL60 [ENCODE-proximal]; Egr1, Tfap2c [PAZAR, DoRothEA confidence D]

Target: Ajm1
Identifier: D3ZTF0